EMBL GEMs Spirillospora albida NRRL B 3350: Redox Metabolism
Organism: Spirillospora albida NRRL B 3350
5 reactions and 9 genes.
The model file names no subsystems; reactions are grouped by the subsystem or pathway that their identifiers have in BiGG, VMH, KEGG or MetaCyc, so a group may be only a fragment of its pathway.

1. BMNMSHS
   Mycothiol (reduced) + Bimane => 2 H+ + Bimane conjugated mycothiol (mtb)  (cytosol)

2. Cys-1D-myo-inositol 2-deoxy-D-glucopyranoside synthase
   ATP + L-Cysteine + 1D-myo-inositol 2-deoxy-D-glucopyranoside => AMP + 2 H+ + Diphosphate + Cys-1D-myo-inositol 2-deoxy-D-glucopyranoside  (cytosol)
   Genes: WP_030167780.1

3. CYTBD2
   2 H+ [cytosol] + Menaquinol 8 [cytosol] + 0.5 O2 [cytosol] => H2O [cytosol] + Menaquinone 8 [cytosol] + 2 H+ [extracellular space]
   Genes: WP_030169171.1 and WP_030169174.1 and WP_030176446.1 and WP_037559494.1

4. Peroxidase (multiple substrates), EC 1.11.1.7
   Hydrogen peroxide + Methanol => Formaldehyde + 2 H2O  (cytosol)
   Genes: WP_030177219.1

5. Aldehyde dehydrogenase  formaldehyde  NAD, EC 1.2.1.46
   Formaldehyde + H2O + NAD+ => Formate + 2 H+ + NADH  (cytosol)
   Genes: WP_030165910.1 or WP_030167389.1 or WP_030174467.1